Upstream protein: Prf1
Organism: Rattus norvegicus (translated from human by orthology)
Modification: phosphorylation
Evidence: text mining, prediction, high-throughput screens or automatic expansion of pathway diagrams; not curated as such by hand; the effect may be indirect

Proteins and sites reported downstream:
- Mtor: Ser2448 [REACH, Sparser; PMID 25194338]
- Prkca: Ser657 [REACH; PMID 21948261]